NAD(+) biosynthesis in Amycolatopsis panacis

Class: Cofactor biosynthesis. Proteins placed by automatic annotation (unreviewed entries).

Sub-pathway: iminoaspartate from L-aspartate (oxidase route)
Step 1 of 1: L-aspartate oxidase (EC 1.4.3.16). Genes: D5S19_07280 (A0A419I7S8)
  L-aspartate + O2 = iminosuccinate + H2O2 [RHEA:25876]

Sub-pathway: nicotinate D-ribonucleotide from nicotinate
Step 1 of 1: nicotinate phosphoribosyltransferase (EC 6.3.4.21). Genes: D5S19_09885 (A0A419I6S2), D5S19_09295 (A0A419I6X7)
  5-phospho-alpha-D-ribose 1-diphosphate + nicotinate + ATP + H2O = nicotinate beta-D-ribonucleotide + ADP + phosphate + diphosphate [RHEA:36163]

Sub-pathway: quinolinate from L-kynurenine
Step 2 of 3: kynureninase (EC 3.7.1.3). Genes: kynU (D5S19_27355, A0A419HQP3)
  L-kynurenine + H2O = anthranilate + L-alanine + H(+) [RHEA:16813]
  3-hydroxy-L-kynurenine + H2O = 3-hydroxyanthranilate + L-alanine + H(+) [RHEA:25143]

Sub-pathway: nicotinate D-ribonucleotide from quinolinate
Step 1 of 1: nicotinate-nucleotide diphosphorylase (carboxylating) (EC 2.4.2.19). Genes: D5S19_07285 (A0A419I7T3)
  nicotinate beta-D-ribonucleotide + CO2 + diphosphate = quinolinate + 5-phospho-alpha-D-ribose 1-diphosphate + 2 H(+) [RHEA:12733]

Sub-pathway: deamido-NAD(+) from nicotinate D-ribonucleotide
Step 1 of 1: nicotinate-nucleotide adenylyltransferase (EC 2.7.7.18). Genes: nadD (D5S19_11630, A0A419I5Z4)
  nicotinate beta-D-ribonucleotide + ATP + H(+) = deamido-NAD(+) + diphosphate [RHEA:22860]

Sub-pathway: NAD(+) from deamido-NAD(+) (L-Gln route)
Step 1 of 1: NAD(+) synthase (glutamine-hydrolyzing) (EC 6.3.5.1). Genes: nadE (D5S19_25590, A0A419HSF2)
  deamido-NAD(+) + L-glutamine + ATP + H2O = L-glutamate + AMP + diphosphate + NAD(+) + H(+) [RHEA:24384]

Not placed at a step:
Other members. Genes: nadA (D5S19_07275, A0A419I7R8)
